Ectoine biosynthesis in Roseovarius indicus

Class: Amine and polyamine biosynthesis. Proteins placed by automatic annotation (unreviewed entries).

Sub-pathway: L-ectoine from L-aspartate 4-semialdehyde
Step 1 of 3: diaminobutyrate--2-oxoglutarate transaminase (EC 2.6.1.76). Genes: XM52_21675 (A0A0T5P443)
  L-2,4-diaminobutanoate + 2-oxoglutarate = L-aspartate 4-semialdehyde + L-glutamate [RHEA:11160]
Step 2 of 3: diaminobutyrate acetyltransferase (EC 2.3.1.178). Genes: ectA (XM52_21680, A0A0T5P413)
  L-2,4-diaminobutanoate + acetyl-CoA = (2S)-4-acetamido-2-aminobutanoate + CoA + H(+) [RHEA:16901]
Step 3 of 3: ectoine synthase (EC 4.2.1.108). Genes: ectC (XM52_21670, A0A0T5P457)
  (2S)-4-acetamido-2-aminobutanoate = L-ectoine + H2O [RHEA:17281]
